Organism: Microvirga aerophila. Proteins placed by automatic annotation (unreviewed entries).

Sub-pathway: protein N(6)-(lipoyl)lysine from octanoyl-[acyl-carrier-protein]
Step 1 of 2: lipoyl(octanoyl) transferase (EC 2.3.1.181). Genes: lipB (MAE02_19330, A0A512BQZ7)
  octanoyl-[ACP] + L-lysyl-[protein] = N(6)-octanoyl-L-lysyl-[protein] + holo-[ACP] + H(+) [RHEA:17665]
Step 2 of 2: lipoyl synthase (EC 2.8.1.8). Genes: lipA2 (MAE02_45530, A0A512BYE5)
  [[Fe-S] cluster scaffold protein carrying a second [4Fe-4S](2+) cluster] + N(6)-octanoyl-L-lysyl-[protein] + 2 oxidized [2Fe-2S]-[ferredoxin] + 2 S-adenosyl-L-methionine + 4 H(+) = [[Fe-S] cluster scaffold protein] + N(6)-[(R)-dihydrolipoyl]-L-lysyl-[protein] + 4 Fe(3+) + 2 hydrogen sulfide + 2 5'-deoxyadenosine + 2 L-methionine + 2 reduced [2Fe-2S]-[ferredoxin] [RHEA:16585]

Pathway: protein lipoylation via endogenous pathway (protein modification) in Microvirga aerophila.
